52773.3 (emmamglass/PATHGENN): Glycerolipid metabolism
Organism: Schaalia meyeri
6 reactions and 9 genes.
The model file names no subsystems; reactions are grouped by the subsystem or pathway that their identifiers have in BiGG, VMH, KEGG or MetaCyc, so a group may be only a fragment of its pathway.
The model names genes by KEGG entries, such as ace:Acel_0484. These are probably homologs, not this organism's own genes.

- Triglyceride + CoA ⇌ Acyl-CoA + 1,2-Diacyl-sn-glycerol in the cytosol. Acyl-Coa:1,2-Diacyl-Sn-Glycerol O-Acyltransferase (EC 2.3.1.20), encoded by ace:Acel_0484.
- 1,2-Diacyl-sn-glycerol + ATP ⇌ ADP + 1,2-diacyl-sn-glycerol 3-phosphate + H+ in the cytosol. ATP:1,2-diacylglycerol 3-phosphotransferase (EC 2.7.1.107), encoded by amy:ADJ76_08135 or amy:ADJ76_04545.
- Diglucosyl-diacylglycerol + Phosphatidylglycerol ⇌ Glycerophosphoglycoglycerolipid + 1,2-Diacyl-sn-glycerol in the cytosol. Phosphatidylglycerol:Membrane-Derived-Oligosaccharide-D-Glucose Glycerophosphotransferase (EC 2.7.8.20), encoded by orn:DV701_17895.
- Glyceride + H2O ⇌ Carboxylic acid + H+ + Glycerol in the cytosol. Monoacylglycerol Acylhydrolase (EC 3.1.1.23, 3.1.1.79), encoded by dab:AUC44_09205 or shy:SHJG_7692.
- ATP + Glycerol ⇌ ADP + H+ + Glycerol-3-phosphate in the cytosol. ATP:glycerol 3-phosphotransferase (EC 2.7.1.30), encoded by amy:ADJ76_00175.
- Glycerol-3-phosphate + H2O → Glycerol + Phosphate in the cytosol. Sn-Glycerol-3-Phosphate Phosphohydrolase (EC 3.1.3.21), encoded by apak:AP3564_14910 or soo:FBF35_04930.

Genes: amy:ADJ76_08135, amy:ADJ76_04545, apak:AP3564_14910, soo:FBF35_04930, amy:ADJ76_00175, ace:Acel_0484, dab:AUC44_09205, shy:SHJG_7692, orn:DV701_17895